# CADM4
Organism: Callithrix jacchus

Receptors in cell-cell communication lists:
- CADM1: listed by ConnectomeDB2025; inferred from the human pair; PMID 30131958
- CADM2: listed by ConnectomeDB2025; inferred from the human pair; PMID 30131958
- CADM3: listed by ConnectomeDB2025; inferred from the human pair; PMID 30131958
- CADM4: listed by ConnectomeDB2025; inferred from the human pair; PMID 30131958